Organism: Arachis duranensis. Proteins placed by automatic annotation (unreviewed entries).

Sub-pathway: (S)-allantoin from urate
Step 1 of 3: factor independent urate hydroxylase (EC 1.7.3.3). Genes: LOC107474240 (A0A6P4CDK5)
  urate + O2 + H2O = 5-hydroxyisourate + H2O2 [RHEA:21368]

Pathway: urate degradation (purine metabolism) in Arachis duranensis.
